Subunit: GPATCH2
Organism: Homo sapiens

Predicted complexes listed under this subunit:
1. IL12A, ICA1, PKD2, PRXL2C, ICA1L, FAM3D, CEP89, JAM3, FAM117A, CEP15, PICK1, KLHL11, GPATCH2, PKD2L2, F11R [hu.MAP2]